L-leucine biosynthesis in Aspergillus saccharolyticus JOP 1030-1

Class: Amino-acid biosynthesis. Proteins placed by automatic annotation (unreviewed entries).

Sub-pathway: L-leucine from 3-methyl-2-oxobutanoate
Step 2 of 4: 3-isopropylmalate dehydratase (EC 4.2.1.33). Genes: BP01DRAFT_416112 (A0A318ZYG4)
  (2R,3S)-3-isopropylmalate = (2S)-2-isopropylmalate [RHEA:32287]
Step 3 of 4: 3-isopropylmalate dehydrogenase (EC 1.1.1.85). Genes: BP01DRAFT_356353 (A0A318ZDX9)
  (2R,3S)-3-isopropylmalate + NAD(+) = 4-methyl-2-oxopentanoate + CO2 + NADH [RHEA:32271]
